L-valine biosynthesis in Chondromyces crocatus

Class: Amino-acid biosynthesis. Proteins placed by automatic annotation (unreviewed entries).

Sub-pathway: L-valine from pyruvate
Step 4 of 4: branched-chain-amino-acid transaminase (EC 2.6.1.42). Genes: ilvE (CMC5_072280, A0A0K1EQ74)
  L-isoleucine + 2-oxoglutarate = (S)-3-methyl-2-oxopentanoate + L-glutamate [RHEA:24801]
  L-leucine + 2-oxoglutarate = 4-methyl-2-oxopentanoate + L-glutamate [RHEA:18321]
  L-valine + 2-oxoglutarate = 3-methyl-2-oxobutanoate + L-glutamate [RHEA:24813]
